# Haemophilus influenzae 10P129H1

Carbohydrate-active enzymes of this genome, by CAZy family (locus or protein name [GenBank protein]).
Taxonomy ID: 727
Lineage: cellular organisms; Bacteria; Pseudomonadati; Pseudomonadota; Gammaproteobacteria; Pasteurellales; Pasteurellaceae; Haemophilus
Glycoside Hydrolases (GH) in 7 proteins; GlycosylTransferases (GT) in 15 proteins; Carbohydrate Esterases (CE) in 2 proteins; Carbohydrate-Binding Modules (CBM) in 2 proteins

GH23 (2): DLJ98_05980 [AWP54186.1]; DLJ98_08805 [AWP54591.1]
GH24 (2): DLJ98_02055 [AWP53619.1]; DLJ98_01425 [AWP53521.1]
GH31 (1): DLJ98_10245 [AWP54770.1]
GH102 (1): DLJ98_09980 [AWP54742.1]
GHnc (1): DLJ98_07960 (MltG) [AWP54471.1]
GT2 (2): DLJ98_01115 [AWP54803.1]; DLJ98_01110 [AWP53478.1]
GT4 (1): DLJ98_01100 [AWP53476.1]
GT8 (1): DLJ98_06045 [AWP54193.1]
GT9 (3): DLJ98_06060 [AWP54195.1]; DLJ98_07260 [AWP54361.1]; DLJ98_04350 (WaaF) [AWP53949.1]
GT19 (1): DLJ98_09795 [AWP54715.1]
GT25 (2): DLJ98_06700 [AWP54843.1]; DLJ98_01105 [AWP53477.1]
GT28 (1): DLJ98_04190 (MurG) [AWP53925.1]
GT42 (1): DLJ98_08210 [AWP54507.1]
GT51 (1): DLJ98_08085 [AWP54488.1]
GT52 (1): DLJ98_01095 [AWP53475.1]
GT119 (1): DLJ98_04195 (FtsW) [AWP53926.1]
CE9 (1): DLJ98_04380 [AWP53952.1]
CE11 (1): DLJ98_04160 (LpxC) [AWP53920.1]
CBM50 (1): DLJ98_07200 [AWP54351.1]
CBM50+CBM50 (1): DLJ98_10180 [AWP54762.1]